# Protein export - Myotis brandtii (Brandt's bat)
KEGG pathway myb03060
Organism: Myotis brandtii (Brandt's bat) (Eukaryotes > Animals > Mammals > Chiroptera)
Genes are placed on KEGG's reference pathway by orthology. The organism may not use every step.
Class: Genetic Information Processing > Folding, sorting and degradation

Genes:
- GET3 (102242717): arsA arsenite transporter, ATP-binding, homolog 1 (bacterial) [K01551; EC 7.3.2.7, 7.3.-.-]
- 102242887: signal recognition particle subunit SRP14 [K03104]
- SRP14 (102253146): signal recognition particle subunit SRP14 [K03104]
- SRP54 (102249120): signal recognition particle 54 [K03106; EC 3.6.5.4]
- SRP68 (102256982): signal recognition particle subunit SRP68 [K03107]
- SRP72 (102260743): signal recognition particle subunit SRP72 [K03108]
- SRP9 (102242057): signal recognition particle subunit SRP9 [K03109]
- OXA1L (102240505): OXA1L, mitochondrial inner membrane protein [K03217]
- SEC61G (102259734): Sec61 translocon gamma subunit [K07342]
- SEC61B (102257820): Sec61 translocon beta subunit [K09481]
- HSPA5 (102251472): heat shock protein family A (Hsp70) member 5 [K09490; EC 5.6.1.10]
- SEC63 (102247630): SEC63 homolog, protein translocation regulator [K09540]
- IMMP1L (102241874): inner mitochondrial membrane peptidase subunit 1 [K09647; EC 3.4.21.-]
- IMMP2L (102257835): inner mitochondrial membrane peptidase subunit 2 [K09648; EC 3.4.21.-]
- SEC61A2 (102243493): Sec61 translocon alpha 2 subunit [K10956]
- SEC61A1 (102253190): Sec61 translocon alpha 1 subunit [K10956]
- SRPRB (102245900): signal recognition particle receptor subunit beta [K12272]
- SEC62 (102253282): SEC62 homolog, preprotein translocation factor [K12275]
- SPCS1 (102252014): signal peptidase complex subunit 1 [K12946; EC 3.4.-.-]
- SPCS2 (102240127): signal peptidase complex subunit 2 [K12947; EC 3.4.-.-]
- SPCS3 (102250257): signal peptidase complex subunit 3 [K12948; EC 3.4.-.-]
- 102241918: signal peptidase complex catalytic subunit SEC11C [K13280; EC 3.4.21.89]
- SEC11C (102247327): SEC11 homolog C, signal peptidase complex subunit [K13280; EC 3.4.21.89]
- SEC11A (102255025): SEC11 homolog A, signal peptidase complex subunit [K13280; EC 3.4.21.89]
- SRPRA (102252324): signal recognition particle receptor subunit alpha [K13431]
- 102262845: small glutamine-rich tetratricopeptide repeat-containing protein alpha [K16365]
- 102263356: small glutamine-rich tetratricopeptide repeat-containing protein alpha [K16365]
- GET1 (102249474): tryptophan rich basic protein [K22384]
- GET4 (102254461): golgi to ER traffic protein 4 [K23387]
- UBL4A (102254289): ubiquitin like 4A [K23388]
- BAG6 (102244474): large proline-rich protein BAG6 [K23390]
- TMEM208 (102249657): transmembrane protein 208 [K27164]
